Signaling by NOTCH3

Organism: Rattus norvegicus
Source: Reactome R-RNO-9012852; GO: Notch signaling pathway (GO:0007219)

Inferred computationally, by protein orthology, from the curated human pathway; names of forms and residue numbers follow that pathway's proteins.

Part of: Signaling by NOTCH
Sub-pathways:
- NOTCH3 Activation and Transmission of Signal to the Nucleus

Evidence (PubMed): 11891328, 11925448, 11182080, 11466430, 16508304, 25080992, 16778208, 21349854, 21890822, 21508258, 14595837, 18339869, 25164209, 11438922, 22030550, 18758477, 10880446

Members (sub-pathways included) (20): Adam10, Aph1b, Ca14, Dll1, Dll4, Egf, Egfr, Jag1, Jag2, Ncstn, Notch3, Psen1, Psen2, Psenen, Rps27a, Uba52, Ubb, Ubc, Wwp2, Ybx1